EMBL GEMs Helcococcus kunzii ATCC 51366, a genome-scale metabolic model of Helcococcus kunzii ATCC 51366: subsystems with one or two reactions
The model file names no subsystems; reactions are grouped by the subsystem or pathway that their identifiers have in BiGG, VMH, KEGG or MetaCyc, so a group may be only a fragment of its pathway.

Aromatic Compounds Degradation, B Ketoadipate pathway
- Succinyl-CoA + 3-Oxoadipate → 3-Oxoadipyl-CoA + Succinate in the cytosol. 3-oxoadipate CoA-transferase (EC 2.8.3.6), no gene assigned.

Benzoate degradation
- CoA + 3-Oxoadipyl-CoA → Acetyl-CoA + Succinyl-CoA in the cytosol. 3-oxoadipyl-CoA thiolase (EC 2.3.1.174), encoded by HMPREF9709_RS03895.

Propanoate metabolism
- ATP + CoA + Propionate (n-C3:0) → AMP + Propanoyl-CoA + Diphosphate in the cytosol. Acetyl-CoA synthase (propionate) (EC 6.2.1.17), no gene assigned.

Pyruvate Met
- Acetyl phosphate + H2O → Acetate + H+ + Phosphate in the cytosol. Acylphosphatase (2) (EC 3.6.1.7), encoded by WP_050855456.1.

Nucleotide Metabolism
- AMP + Inorganic triphosphate ⇌ ADP + Diphosphate in the cytosol. Adenylate kinase (Inorganic triphosphate) (EC 2.7.4.3), encoded by HMPREF9709_RS05630.
- H+ + H2O + 5-Methylcytosine ⇌ Ammonium + Thymine in the cytosol. 5-Methylcytosine aminohydrolase (EC 3.5.4.1), encoded by tadA.

Nucleotides
- DAMP + DATP ⇌ 2 DADP in the cytosol. Adenylate kinase (d form), encoded by HMPREF9709_RS05630.

Purine metabolism (De novo)
- 5-amino-1-(5-phospho-D-ribosyl)imidazole + ATP + CO2 + H2O → 5-amino-1-(5-phospho-D-ribosyl)imidazole-4-carboxylate + ADP + 2 H+ + Phosphate in the cytosol. Phosphoribosylaminoimidazole carboxylase  ATP dependent, encoded by purE and HMPREF9709_RS02665.

TCA cycle
- NAD+ + Dihydrolipoamide → H+ + NADH + Lipoamide in the cytosol. Pyruvate dehydrogenase (dihydrolipoamide dehydrogenase) reversible (EC 1.8.1.4), encoded by lpdA or lpdA.
- 2-Oxoglutarate + H+ + Lipoamide ⇌ CO2 + S Succinyldihydrolipoamide in the cytosol. Oxoglutarate dehydrogenase (lipoamide) (EC 1.2.4.2), no gene assigned.

Citric Acid Cycle
- CoA + S Succinyldihydrolipoamide → Succinyl-CoA + Dihydrolipoamide in the cytosol. Oxoglutarate dehydrogenase (dihydrolipoamide S-succinyltransferase) (EC 2.3.1.61), no gene assigned.
- 2-Oxoglutarate + H+ → CO2 + Succinic semialdehyde in the cytosol. 2 oxoglutarate decarboxylase (EC 4.1.1.71), no gene assigned.

Amino Acid Metabolism
- L-Alanine + H2O + NAD+ → H+ + NADH + Ammonium + Pyruvate in the cytosol. L-alanine dehydrogenase (EC 1.4.1.1), encoded by ald.
- N2-Acetyl-L-ornithine + L-Glutamate ⇌ N-Acetyl-L-glutamate + Ornithine in the cytosol. Ornithine transacetylase (EC 2.3.1.35), encoded by HMPREF9709_RS05785.

Glycerolipid metabolism
- D-Glyceraldehyde + H+ + NADPH → Glycerol + NADP+ in the cytosol. Alcohol dehydrogenase  glycerol  NADP (EC 1.1.1.72), encoded by HMPREF9709_RS01025.

1 2 Propanediol Catabolism
- H+ + NADH + Propanal ⇌ NAD+ + 1-Propanol in the cytosol. Alcohol dehydrogenase Propanal (EC 1.1.1.202), no gene assigned.
- CoA + NAD+ + Propanal ⇌ H+ + NADH + Propanoyl-CoA in the cytosol. Methylmalonate-semialdehyde dehydrogenase (propanol) (EC 1.2.1.87), no gene assigned.

Methylglyoxal Metabolism
- Dihydroxyacetone phosphate → Methylglyoxal + Phosphate in the cytosol. Methylglyoxal synthase (EC 4.2.3.3), encoded by HMPREF9709_RS04920 or HMPREF9709_RS05460 (can also be spontaneous).
- H+ + Methylglyoxal + NADPH → Acetol + NADP+ in the cytosol. Aldose reductase (methylglyoxal) (EC 1.1.1.-), no gene assigned.

Sulfur metabolism
- Adenosine 5'-phosphosulfate + Reduced thioredoxin → AMP + 2 H+ + Sulfite + Oxidized thioredoxin in the cytosol. Adenosine 5'-phosphosulfate reductase; (EC 1.8.4.10), no gene assigned.
- 3 H2O + 3 NADP+ + Methanethiol ⇌ 4 H+ + Methanesulfonate + 3 NADPH in the cytosol. Metanesulfonate reductase  NADPH2 (EC 1.8.2.2), no gene assigned.

Urea cycle/amino group metabolism
- L-Arginine + H2O → Ornithine + Urea in the cytosol. Arginase (EC 3.5.3.1), encoded by rocF.

Aromatic Compound degradation
- ATP + CoA + 4 H+ + Benzoate → AMP + Diphosphate + Benzoyl-CoA in the cytosol. Benzoate CoA ligase (EC 6.2.1.25), no gene assigned.
- CoA + 4 H+ + O-Succinylbenzoyl-CoA ⇌ Succinyl-CoA + Benzoyl-CoA in the cytosol. Benzoylsuccinyl-CoA thiolase, no gene assigned.

Alternate Carbon and Nitrogen source, Amines and Polyamines Metabolism
- Betaine aldehyde + H2O + NADP+ → Glycine betaine + 2 H+ + NADPH in the cytosol. Betaine-aldehyde dehydrogenase (EC 1.2.1.8), no gene assigned.
- H2O + Choline sulfate → Choline + H+ + Sulfate in the cytosol. CHOLINE-SULFATASE-RXN (EC 3.1.6.6), encoded by HMPREF9709_RS00880.

Oxidative Phosphorylation
- ATP [cytosol] + H2O [cytosol] + Calcium [extracellular space] → ADP [cytosol] + Calcium [cytosol] + H+ [cytosol] + Phosphate [cytosol]. Calcium transport via ABC system (EC 3.6.3.8), encoded by HMPREF9709_RS00095.
- H+ + NADPH + Oxidized thioredoxin → NADP+ + Reduced thioredoxin in the cytosol. Thioredoxin reductase (NADPH) (EC 1.8.1.9), encoded by trxB or ahpF.

Cellulose Metabolism
- 2 H2O + Cellulose (n=6 repeating units) → 3 Cellobiose in the cytosol. Celluase, no gene assigned.

Other Amino Acid Metabolism
- Choline + NAD+ → Betaine aldehyde + H+ + NADH in the cytosol. Choline dehydrogenase (EC 1.1.1.1), encoded by HMPREF9709_RS02515.

Secondary transporters
- H+ [extracellular space] + Chorismate [extracellular space] ⇌ Chorismate [cytosol] + H+ [cytosol]. Chorismate transport inout via proton symport, no gene assigned.
- 2-Dehydro-3-deoxy-D-gluconate [extracellular space] + H+ [extracellular space] ⇌ 2-Dehydro-3-deoxy-D-gluconate [cytosol] + H+ [cytosol]. 2-dehydro-3-deoxy-D-gluconate transport via proton symport, reversible, no gene assigned.

Purine metabolism
- ATP + Deoxyadenosine → ADP + DAMP + H+ in the cytosol. Deoxyadenosine kinase (EC 2.7.1.76), encoded by HMPREF9709_RS05315.

Polyprenyl Metabolism
- Farnesyl diphosphate + 7 Isopentenyl diphosphate → 7 Diphosphate + All trans Decaprenyl diphosphate in the cytosol. Decaprenyl synthase (EC 2.5.1.91), no gene assigned.
- Isopentenyl diphosphate + All trans Decaprenyl diphosphate → Diphosphate + Undecaprenyl diphosphate in the cytosol. Undecaprenyl-diphosphate synthase, encoded by HMPREF9709_RS03760.

Fructose and mannose metabolism
- D-Fructose 1-phosphate ⇌ Dihydroxyacetone phosphate + D-Glyceraldehyde in the cytosol. D Fructose 1 phosphate D glyceraldehyde 3 phosphate lyase (EC 4.1.2.13), encoded by fba.

Methane metabolism
- Formate + NAD+ → CO2 + NADH in the cytosol. Formate dehydrogenase (EC 1.2.1.2), no gene assigned.

Phosphate and sulfur
- O2 + Taurine + Flavin mononucleotide reduced → FMN + H+ + H2O + Sulfite + Aminoacetaldehyde in the cytosol. FMN dependent monooxygenase  taurine, no gene assigned.

Membrane bioenergetics
- FMN + H+ + NADPH → NADP+ + Flavin mononucleotide reduced in the cytosol. FMN reductase  NADPH dependent, encoded by HMPREF9709_RS00230.

Galactose metabolism
- Alpha-D-Galactose 1-phosphate + H+ + UTP ⇌ Diphosphate + UDPgalactose in the cytosol. Galactose 1 phosphate uridylyltransferase (EC 2.7.7.64), encoded by galT.

Glutamate metabolism
- 2-Oxoglutarate + L-Glutamine + H+ + NADPH → 2 L-Glutamate + NADP+ in the cytosol. Glutamate synthase (NADPH) (EC 1.4.1.13), no gene assigned.

Glyoxylate Metabolism
- ATP + (R)-Glycerate → 3-Phospho-D-glycerate + ADP + H+ in the cytosol. Glycerate kinase (EC 2.7.1.31), encoded by HMPREF9709_RS06510.

Glutathione metabolism
- 2 Reduced glutathione + Hydrogen peroxide → Oxidized glutathione + 2 H2O in the cytosol. Glutathione peridoxase (EC 1.11.1.9), encoded by HMPREF9709_RS00805.

Glycine, serine, alanine, and threonine metabolism
- L-Homoserine + NAD+ ⇌ L-Aspartate 4-semialdehyde + H+ + NADH in the cytosol. HSDx (EC 1.1.1.3), no gene assigned.
- L-Threonine → Acetaldehyde + Glycine in the cytosol. Threonine aldolase (EC 4.1.2.5), encoded by HMPREF9709_RS07020.

Central Metabolism
- Myo-Inositol + NAD+ → H+ + NADH + 2-Inosose in the cytosol. Inositol 2-dehydrogenase (EC 1.1.1.18), encoded by HMPREF9709_RS08290 or HMPREF9709_RS08425.
- ATP + Phosphate + Pyruvate → AMP + H+ + Phosphoenolpyruvate + Diphosphate in the cytosol. Pyruvate,phosphate dikinase. (EC 2.7.9.1), encoded by ppdK.

Nicotinate and nicotinamide metabolism
- H+ + Nicotinate + 5-Phospho-alpha-D-ribose 1-diphosphate → Nicotinate D-ribonucleotide + Diphosphate in the cytosol. NAPRTase (EC 2.4.2.11), encoded by HMPREF9709_RS00155.

Biomass and maintenance functions
- ATP + H2O → ADP + H+ + Phosphate in the cytosol. Nucleoside-triphosphatase (ATP) (EC 3.6.4.9), encoded by rsgA or ftsH or dnaK.
- ATP + H2O → ADP + H+ + Phosphate in the cytosol. ATP maintenance requirement (EC 3.6.1.15, 3.6.1.3, 3.6.1.5), spontaneous (no gene).

Nitrite metabolism
- Nitrate + Reduced thioredoxin → H2O + Nitrite + Oxidized thioredoxin in the cytosol. NTRARz, encoded by ahpC.

Anaplerotic Reactions
- H2O + Diphosphate → H+ + 2 Phosphate in the cytosol. Inorganic diphosphatase (EC 3.6.1.1), encoded by HMPREF9709_RS02995 or HMPREF9709_RS03665.
- H2O + Inorganic triphosphate → H+ + Phosphate + Diphosphate in the cytosol. Inorganic triphosphatase (EC 3.6.1.25), encoded by HMPREF9709_RS02995.

Respiration
- ATP + Diphosphate → ADP + Inorganic triphosphate in the cytosol. Polyphosphate kinase, encoded by ppk1 or HMPREF9709_RS07975.
- ATP + Phosphate → ADP + Diphosphate in the cytosol. Polyphosphate kinase, encoded by ppk1 or HMPREF9709_RS07975.

Vitamins and Cofactor Biosynthesis
- D-4'-Phosphopantothenate + CTP + L-Cysteine → N-((R)-4-Phosphopantothenoyl)-L-cysteine + CDP + H+ + Phosphate in the cytosol. Phosphopantothenate-cysteine ligase (EC 6.3.2.5), encoded by coaBC.

Histidine metabolism
- ATP + Alpha-D-Ribose 5-phosphate ⇌ AMP + H+ + 5-Phospho-alpha-D-ribose 1-diphosphate in the cytosol. Phosphoribosylpyrophosphate synthetase (EC 2.7.6.1), encoded by HMPREF9709_RS02930.

Starch metabolism
- 399 H2O + Pullulan (n=1200 repeat units, alpha-1,4 and alph-1,6 bounds) → 400 Maltotriose in the extracellular space. Pullulane hydrolysis by alpha-1,6 pullulanase and ?, encoded by pulA.

Vitamin B6 metabolism
- O2 + Pyridoxine → Hydrogen peroxide + Pyridoxal in the cytosol. Pyridoxine oxidase (EC 1.4.3.5), no gene assigned.

Alternate Carbon source
- H2O + Raffinose → D-Fructose + Melibiose in the periplasm. Raffinose hydrolase (EC 3.2.1.26), no gene assigned.

Pentose and glucuronate interconversions
- H+ [extracellular space] + Ribitol [extracellular space] → H+ [cytosol] + Ribitol [cytosol]. Ribitol transport in via proton symporter, no gene assigned.
- NAD+ + Ribitol ⇌ H+ + NADH + D-Ribulose in the cytosol. Ribitol dehydrogenase (EC 1.1.1.56), no gene assigned.

Energy Metabolism
- NADH + 2 Rubredoxin oxidized → H+ + NAD+ + 2 Rubredoxin reduced in the cytosol. Rubredoxin oxidoreductase, encoded by rd and HMPREF9709_RS05475.
- 4 H+ + O2 + 4 Rubredoxin reduced → 2 H2O + 4 Rubredoxin oxidized in the cytosol. Rubredoxin oxygen reductase, encoded by rd and HMPREF9709_RS06875.

Glycogen and sucrose metabolism
- H2O + Sucrose 6-phosphate → Phosphate + Sucrose in the cytosol. Sucrose-phosphate phosphatase (EC 3.1.3.24), no gene assigned.

Alanine, aspartate and glutamate metabolism
- Pyruvate + L-Serine ⇌ L-Alanine + Hydroxypyruvate in the cytosol. Serine-pyruvate aminotransferase (EC 2.6.1.51), no gene assigned.

ATP-driven transport
- ATP [cytosol] + H2O [cytosol] + L-Threonine [extracellular space] → ADP [cytosol] + H+ [cytosol] + Phosphate [cytosol] + L-Threonine [cytosol]. L-threonine transport via ABC system, no gene assigned.

Thiamine metabolism
- H2O + Thiamin → 4-Amino-5-hydroxymethyl-2-methylpyrimidine + 4-Methyl-5-(2-hydroxyethyl)-thiazole + H+ in the cytosol. Thiaminase (EC 3.5.99.2), no gene assigned.